L-threonine biosynthesis in Sulfurospirillum diekertiae

Class: Amino-acid biosynthesis. Proteins placed by automatic annotation (unreviewed entries).

Sub-pathway: L-threonine from L-aspartate
Step 1 of 5: aspartate kinase (EC 2.7.2.4). Genes: Sdiek1_1822 (A0A1Y0HLL0)
  L-aspartate + ATP = 4-phospho-L-aspartate + ADP [RHEA:23776]
Step 2 of 5: aspartate-semialdehyde dehydrogenase (EC 1.2.1.11). Genes: asd (Sdiek1_0366, A0A1Y0HHG3)
  L-aspartate 4-semialdehyde + phosphate + NADP(+) = 4-phospho-L-aspartate + NADPH + H(+) [RHEA:24284]
Step 3 of 5: homoserine dehydrogenase (EC 1.1.1.3). Genes: Sdiek1_0203 (A0A1Y0HIG0)
  L-homoserine + NADP(+) = L-aspartate 4-semialdehyde + NADPH + H(+) [RHEA:15761]
Step 4 of 5: homoserine kinase (EC 2.7.1.39). Genes: thrB (Sdiek1_0284, A0A1Y0HH91)
  L-homoserine + ATP = O-phospho-L-homoserine + ADP + H(+) [RHEA:13985]
Step 5 of 5: threonine synthase (EC 4.2.3.1). Genes: Sdiek1_1796 (A0A1Y0HNP4)
  O-phospho-L-homoserine + H2O = L-threonine + phosphate [RHEA:10840]
